DNA replication in Amycolatopsis japonica

Class: Genetic information processing. Proteins placed by automatic annotation (unreviewed entries).

Member: ribonucleoside-diphosphate reductase (EC 1.17.4.1). Genes: nrdB (AJAP_24535, A0A075UZ84), nrdA (AJAP_24530, A0A075V4K3)
  a 2'-deoxyribonucleoside 5'-diphosphate + [thioredoxin]-disulfide + H2O = a ribonucleoside 5'-diphosphate + [thioredoxin]-dithiol [RHEA:23252]
